Malonyl-CoA biosynthesis in Geodermatophilus obscurus

Class: Lipid metabolism. Proteins placed by automatic annotation (unreviewed entries).

Sub-pathway: malonyl-CoA from acetyl-CoA
Step 1 of 1: acetyl-CoA carboxytransferase (EC 2.1.3.15). Genes: accD (SAMN05660359_04303, A0A1I5I5F9)
  N(6)-carboxybiotinyl-L-lysyl-[protein] + acetyl-CoA = N(6)-biotinyl-L-lysyl-[protein] + malonyl-CoA [RHEA:54728]

Not placed at a step:
Other members. Genes: SAMN05660359_02270 (A0A1I5FNM3)
